# Sulfur metabolism - Haemophilus influenzae 10810 (serotype b)
KEGG pathway hiu00920
Organism: Haemophilus influenzae 10810 (serotype b) (Prokaryotes > Bacteria > other Gammaproteobacteria > Haemophilus)
Genes are placed on KEGG's reference pathway by orthology. The organism may not use every step.
Class: Metabolism > Energy metabolism

[Cysteine biosynthesis, serine => cysteine (module M00021, complete in this genome)]
(1) L-Serine => O-Acetyl-L-serine. L-Serine + Acetyl-CoA <=> O-Acetyl-L-serine + CoA (R00586, EC 2.3.1.30). Catalysed by serine O-acetyltransferase: HIB_07340.
(2) O-Acetyl-L-serine + Hydrogen sulfide => L-Cysteine. O-Acetyl-L-serine + Hydrogen sulfide <=> L-Cysteine + Acetate (R00897, EC 2.5.1.47). Catalysed by cysteine synthase: HIB_12610.

[Further reactions]
* 3'-Phosphoadenylyl sulfate => Adenylyl sulfate. 3'-Phosphoadenylyl sulfate + H2O <=> Adenylyl sulfate + Orthophosphate (R00508, EC 3.1.3.7). Catalysed by 3'(2'), 5'-bisphosphate nucleotidase: HIB_06840.
* O-Succinyl-L-homoserine + Hydrogen sulfide => Succinate + L-Homocysteine. O-Succinyl-L-homoserine + Hydrogen sulfide <=> L-Homocysteine + Succinate (R01288, EC 2.5.1.48). Catalysed by cystathionine gamma-synthase: HIB_00790.
* Dimethyl sulfoxide => Dimethyl sulfide. Dimethyl sulfide + Menaquinone + H2O <=> Dimethyl sulfoxide + Menaquinol (R09501, EC 1.8.5.3). Catalysed by anaerobic dimethyl sulfoxide reductase subunit A: HIB_12080; anaerobic dimethyl sulfoxide reductase subunit B: HIB_12070; anaerobic dimethyl sulfoxide reductase subunit C: HIB_12060.
* Thiosulfate => Sulfite. Thiosulfate + Cyanide ion <=> Sulfite + Thiocyanate (R01931, EC 2.8.1.1). Catalysed by thiosulfate sulfurtransferase: HIB_08090.
* L-Homoserine => O-Succinyl-L-homoserine. Succinyl-CoA + L-Homoserine <=> CoA + O-Succinyl-L-homoserine (R01777, EC 2.3.1.46). Catalysed by homoserine O-acetyltransferase/O-succinyltransferase: HIB_14180.

[Modules complete in this genome]
* Cysteine biosynthesis, serine => cysteine (M00021)
